A KEGG organism pathway
Organism: Moschus berezovskii (Chinese forest musk deer) (Eukaryotes > Animals > Mammals > Artiodactyla)
Genes are placed on KEGG's reference pathway by orthology. The organism may not use every step.

Interactions and regulation (reference wiring, genes placed by orthology)
  Key: -> activation, -| inhibition, => induced expression, =| repressed expression, --- binding, -+- dissociation, ..> indirect effect, -/- lost interaction, ... state change.
  BRAF -> MAP2K1/MAP2K2 (phosphorylation)
  MAP2K1/MAP2K2 -> MAPK1/MAPK3 (phosphorylation)
  MAPK1/MAPK3 => CCND1; CDK4
  EGF group (EGF, FGF1, FGF2, FGF16, FGF6, FGF3, FGF4, FGF20, FGF18, FGF10, FGF8, FGF9, FGF17, FGF22, FGF5, FGF7, FGF19, FGF21, FGF23, PDGFA, PDGFB, PDGFC, PDGFD, IGF1, HGF) -> EGFR group (EGFR, FGFR1, PDGFRA, IGF1R, PDGFRB, MET)
  EGFR group -> HRAS/KRAS/NRAS
  HRAS/KRAS/NRAS -> BRAF/RAF1/ARAF; PIK3CB group (PIK3CB, PIK3CD, PIK3R3, PIK3R1, PIK3R2)
  PIK3CB group -> AKT2/AKT1/AKT3 via Phosphatidylinositol-3,4,5-trisphosphate
  AKT2/AKT1/AKT3 -| BAD
  BRAF/RAF1/ARAF -> MAP2K1/MAP2K2 (phosphorylation)
  PTEN -/- Phosphatidylinositol-3,4,5-trisphosphate
  129557536 [CDKN2A] -/- MDM2
  MDM2 -| TP53
  TP53 => CDKN1A
  CDKN1A -| the complex of CDK4/CDK6 + CCND1
  the complex of CDK4/CDK6 + CCND1 phosphorylates RB1
  NRAS -> BRAF/RAF1/ARAF; PIK3CB group
  129557536 [CDKN2A] -/- the complex of CDK4/CDK6 + CCND1
  TP53 -/- CDKN1A; GADD45A/GADD45B; BAX; BAK1; DDB2; POLK
  E2F1 group (E2F1, E2F2, E2F3, 129559972 [transcription factor E2F3]) -+- RB1

Genes
  PIK3CB (129547146): phosphatidylinositol 4,5-bisphosphate 3-kinase catalytic subunit beta isoform isoform X1 [K00922; EC 2.7.1.153]
  PIK3CD (129551508): phosphatidylinositol 4,5-bisphosphate 3-kinase catalytic subunit delta isoform isoform X1 [K00922; EC 2.7.1.153]
  PTEN (129555578): phosphatidylinositol 3,4,5-trisphosphate 3-phosphatase and dual-specificity protein phosphatase PTEN [K01110; EC 3.1.3.16, 3.1.3.48, 3.1.3.67]
  CDK4 (129536501): cyclin-dependent kinase 4 [K02089; EC 2.7.11.22]
  CDK6 (129552220): cyclin-dependent kinase 6 [K02091; EC 2.7.11.22]
  BAD (129548816): bcl2-associated agonist of cell death [K02158]
  BAX (129546572): apoptosis regulator BAX isoform X1 [K02159]
  PIK3R3 (129540801): phosphatidylinositol 3-kinase regulatory subunit gamma isoform X1 [K02649]
  PIK3R1 (129553207): phosphatidylinositol 3-kinase regulatory subunit alpha [K02649]
  PIK3R2 (129559156): phosphatidylinositol 3-kinase regulatory subunit beta [K02649]
  HRAS (129548597): GTPase HRas isoform X1 [K02833]
  POLK (129562835): DNA polymerase kappa isoform X1 [K03511; EC 2.7.7.7]
  EGF (129561712): LOW QUALITY PROTEIN: pro-epidermal growth factor [K04357]
  FGF16 (129534906): fibroblast growth factor 16 [K04358]
  FGF6 (129537016): fibroblast growth factor 6 isoform X1 [K04358]
  FGF3 (129548662): fibroblast growth factor 3 [K04358]
  FGF4 (129548663): fibroblast growth factor 4 [K04358]
  FGF20 (129549223): fibroblast growth factor 20 [K04358]
  FGF18 (129553142): fibroblast growth factor 18 [K04358]
  FGF10 (129553277): fibroblast growth factor 10 [K04358]
  FGF8 (129555960): fibroblast growth factor 8 [K04358]
  FGF9 (129556389): fibroblast growth factor 9 [K04358]
  FGF17 (129557346): fibroblast growth factor 17 [K04358]
  FGF22 (129559049): fibroblast growth factor 22 isoform X1 [K04358]
  FGF5 (129562082): fibroblast growth factor 5 [K04358]
  FGF7 (129562501): fibroblast growth factor 7 [K04358]
  PDGFA (129545815): platelet-derived growth factor subunit A [K04359]
  EGFR (129548207): epidermal growth factor receptor isoform X1 [K04361; EC 2.7.10.1]
  FGFR1 (129549407): fibroblast growth factor receptor 1 isoform X1 [K04362; EC 2.7.10.1]
  PDGFRA (129562088): platelet-derived growth factor receptor alpha [K04363; EC 2.7.10.1]
  BRAF (129552712): serine/threonine-protein kinase B-raf isoform X1 [K04365; EC 2.7.11.1]
  RAF1 (129547721): RAF proto-oncogene serine/threonine-protein kinase isoform X1 [K04366; EC 2.7.11.1]
  MAP2K1 (129562372): dual specificity mitogen-activated protein kinase kinase 1 isoform X1 [K04368; EC 2.7.12.2]
  MAP2K2 (129558523): dual specificity mitogen-activated protein kinase kinase 2 [K04369; EC 2.7.12.2]
  MAPK1 (129542485): mitogen-activated protein kinase 1 [K04371; EC 2.7.11.24]
  MAPK3 (129545501): mitogen-activated protein kinase 3 [K04371; EC 2.7.11.24]
  GADD45A (129541549): growth arrest and DNA damage-inducible protein GADD45 alpha [K04402]
  GADD45B (129558359): growth arrest and DNA damage-inducible protein GADD45 beta [K04402]
  TP53 (129543141): cellular tumor antigen p53 [K04451]
  AKT2 (129546814): RAC-beta serine/threonine-protein kinase [K04456; EC 2.7.11.1]
  AKT1 (129550706): RAC-alpha serine/threonine-protein kinase [K04456; EC 2.7.11.1]
  AKT3 (129551602): RAC-gamma serine/threonine-protein kinase isoform X1 [K04456; EC 2.7.11.1]
  CCND1 (129548664): G1/S-specific cyclin-D1 [K04503]
  IGF1R (129550230): insulin-like growth factor 1 receptor isoform X1 [K05087; EC 2.7.10.1]
  PDGFRB (129558396): platelet-derived growth factor receptor beta isoform X1 [K05089; EC 2.7.10.1]
  MET (129552423): hepatocyte growth factor receptor isoform X1 [K05099; EC 2.7.10.1]
  PDGFC (129542873): platelet-derived growth factor C isoform X1 [K05450]
  PDGFD (129554238): platelet-derived growth factor D isoform X1 [K05450]
  IGF1 (129535856): insulin-like growth factor I isoform X1 [K05459]
  HGF (129552336): hepatocyte growth factor isoform X1 [K05460]
  CDH1 (129546962): cadherin-1 [K05689]
  129555178: LOW QUALITY PROTEIN: cadherin-1-like [K05689]
  RB1 (129556262): retinoblastoma-associated protein [K06618]
  E2F3 (129543202): transcription factor E2F3 isoform X1 [K06620]
  129559972: LOW QUALITY PROTEIN: transcription factor E2F3-like [K06620]
  129557536: cyclin-dependent kinase inhibitor 2A [K06621]
  CDKN1A (129543530): cyclin-dependent kinase inhibitor 1 [K06625]
  MDM2 (129535751): E3 ubiquitin-protein ligase Mdm2 isoform X1 [K06643; EC 2.3.2.27]
  KRAS (129537164): GTPase KRas isoform X1 [K07827]
  NRAS (129541808): GTPase NRas [K07828]
  ARAF (129564326): serine/threonine-protein kinase A-Raf isoform X1 [K08845; EC 2.7.11.1]
  E2F2 (129538357): transcription factor E2F2 isoform X1 [K09389]
  MITF (129548010): microphthalmia-associated transcription factor isoform X1 [K09455]
  DDB2 (129554816): DNA damage-binding protein 2 isoform X1 [K10140]
  BAK1 (129543626): bcl-2 homologous antagonist/killer isoform X1 [K14021]
  PDGFB (129536369): platelet-derived growth factor subunit B [K17386]
  E2F1 (129562499): transcription factor E2F1 [K17454]
  FGF1 (129559536): fibroblast growth factor 1 [K18496]
  FGF2 (129542296): LOW QUALITY PROTEIN: fibroblast growth factor 2 [K18497]
  FGF23 (129536537): fibroblast growth factor 23 [K22428]
  FGF21 (129546182): fibroblast growth factor 21 [K22429]
  FGF19 (129548328): fibroblast growth factor 19 [K22603]

Name of this pathway: Melanoma - Moschus berezovskii (Chinese forest musk deer)
KEGG pathway mbez05218
Class: Human Diseases > Cancer: specific types
